D-alanine biosynthesis in Hoylesella timonensis CRIS 5C-B1

Class: Amino-acid biosynthesis. Proteins placed by automatic annotation (unreviewed entries).

Sub-pathway: D-alanine from L-alanine
Step 1 of 1: alanine racemase (EC 5.1.1.1). Genes: alr (HMPREF9019_2061, D1VZN5)
  L-alanine = D-alanine [RHEA:20249]
